(R)-pantothenate biosynthesis in Micromonospora craterilacus

Class: Cofactor biosynthesis. Proteins placed by automatic annotation (unreviewed entries).

Sub-pathway: (R)-pantoate from 3-methyl-2-oxobutanoate
Step 1 of 2: 3-methyl-2-oxobutanoate hydroxymethyltransferase (EC 2.1.2.11). Genes: panB (C1I95_09335, A0A2W2EUS6)
  (6R)-5,10-methylene-5,6,7,8-tetrahydrofolate + 3-methyl-2-oxobutanoate + H2O = 2-dehydropantoate + (6S)-5,6,7,8-tetrahydrofolate [RHEA:11824]

Sub-pathway: beta-alanine from L-aspartate
Step 1 of 1: aspartate 1-decarboxylase (EC 4.1.1.11). Genes: panD (C1I95_06240, A0A2W2EYS6)
  L-aspartate + H(+) = beta-alanine + CO2 [RHEA:19497]

Sub-pathway: (R)-pantothenate from (R)-pantoate and beta-alanine
Step 1 of 1: pantoate--beta-alanine ligase (AMP-forming) (EC 6.3.2.1). Genes: panC (C1I95_06245, A0A2W2F924)
  (R)-pantoate + beta-alanine + ATP = (R)-pantothenate + AMP + diphosphate + H(+) [RHEA:10912]
